Pathway: Base excision repair - Bifidobacterium indicum
KEGG pathway bii03410
Organism: Bifidobacterium indicum (Prokaryotes > Bacteria > Actinomycetota > Bifidobacterium)
The steps and any description are KEGG's general ones. This genome's genes are matched to them by orthology.
Class: Genetic Information Processing > Replication and repair

Genes
* BINDI_1216: endonuclease III [K10773; EC 3.2.2.-, 4.2.99.18]
* BINDI_0865: uracil-DNA glycosylase [K03648; EC 3.2.2.27]
* BINDI_0283: A/G-specific adenine DNA glycosylase [K03575; EC 3.2.2.31]
* BINDI_0645: DNA-3-methyladenine glycosylase I [K01246; EC 3.2.2.20]
* BINDI_0986: exodeoxyribonuclease III [K01142; EC 3.1.11.2]
* BINDI_0841: NAD-dependent DNA ligase LigA [K01972; EC 6.5.1.2]
